aerobicrespiration--electrondonorIII in Solanum lycopersicum
Subsystem of PlantCoreMetabolism v2.0.0 (sshameer/Vallarino_et_al_2021), a genome-scale metabolic model of Solanum lycopersicum. It holds 7 reactions and 115 genes.

1. NADH-DEHYDROG-A-RXN:NADH dehydrogenase (ubiquinone), EC 1.6.5.3
   UBIQUINONE [mitochondrion innermembrane interacting with cristal space] + 5 H+ [mitochondrion] + NADH [mitochondrion] → 4 H+ [mitochondrial intermembrane space] + NAD [mitochondrion] + UBIQUINOL [mitochondrion innermembrane interacting with cristal space]
   Genes: Solyc12g036595_._1 or LOC101263481 or Solyc10g062020_._1 or Solyc08g065620_._1 or Solyc00g118690_._1 or Solyc03g063495_._1 or Solyc10g045725_._1 or LOC104644452 or LOC101248942 or Solyc07g065280_._3 or Solyc12g035590_._2 or Solyc11g030930_._2 or Solyc07g042310_._1 or LOC101258660 or Solyc10g062000_._1 or Solyc09g031550_._2 or Solyc12g036610_._1 or Solyc08g029250_._1 or LOC101250631 or Solyc00g021630_._1 or Solyc03g063493_._1 or Solyc09g061460_._2 or Solyc11g030570_._1 or Solyc02g011910_._1 or Solyc03g019720_._4 or LOC101258498 or Solyc11g030907_._1 or Solyc10g045760_._2 or Solyc12g036600_._2 or Solyc10g018950_._1 or Solyc12g036590_._1 or Solyc01g065770_._2 or Solyc03g013615_._1 or Solyc11g021090_._2 or Solyc03g063510_._1 or Solyc00g013130_._3 or Solyc11g030903_._1 or LOC101261389 or Solyc00g231780_._2 or LOC101264166 or Solyc02g011810_._2 or Solyc03g061560_._2 or Solyc08g077160_._2 or Solyc10g018943_._1 or Solyc09g031565_._1 or Solyc03g063500_._1 or LOC101243858 or Solyc01g017333_._1 or LOC101255084 or LOC101247776 or Solyc01g017180_._2 or Solyc05g046390_._3 or Solyc10g052800_._1 or LOC101245288 or Solyc02g080280_._2 or Solyc01g065593_._1 or Solyc10g061990_._2 or Solyc07g043415_._1 or Solyc01g065780_._1 or Solyc03g095890_._2 or Solyc01g065810_._2 or LOC101251020 or Solyc00g013140_._2 or Solyc04g039800_._2 or Solyc11g030790_._2 or Solyc01g056725_._1 or Solyc11g044600_._2 or LOC101264478 or Solyc10g061995_._1 or Solyc00g019950_._1 or LOC101258335 or Solyc00g013137_._1 or Solyc11g021110_._2 or Solyc09g075795_._1 or LOC101264816 or Solyc10g062050_._1 or LOC101252836 or LOC101257611 or Solyc01g020470_._2 or Solyc00g244290_._1 or Solyc07g026910_._2 or Solyc07g032420_._2 or LOC101244117 or LOC101268050 or Solyc00g094530_._1 or Solyc10g047420_._2 or LOC101268280 or Solyc00g014830_._3 or Solyc10g062035_._1 or Solyc01g065597_._1 or LOC101266937 or LOC101267068 or Solyc11g050760_._2 or Solyc02g011780_._2 or Solyc10g045730_._1 or Solyc00g117655_._1 or Solyc12g036630_._1 or Solyc04g039790_._2 or Solyc04g077745_._1 or Solyc00g125990_._2 or Solyc12g036790_._2 or Solyc00g013180_._1

2. NADH-DEHYDROG-A-RXN:NADH dehydrogenase (ubiquinone), EC 1.6.5.3
   UBIQUINONE [mitochondrion innermembrane interacting with inter membrane space] + 5 H+ [mitochondrion] + NADH [mitochondrion] → 4 H+ [cytoplasm] + NAD [mitochondrion] + UBIQUINOL [mitochondrion innermembrane interacting with inter membrane space]
   Genes: Solyc12g036595_._1 or LOC101263481 or Solyc10g062020_._1 or Solyc08g065620_._1 or Solyc00g118690_._1 or Solyc03g063495_._1 or Solyc10g045725_._1 or LOC104644452 or LOC101248942 or Solyc07g065280_._3 or Solyc12g035590_._2 or Solyc11g030930_._2 or Solyc07g042310_._1 or LOC101258660 or Solyc10g062000_._1 or Solyc09g031550_._2 or Solyc12g036610_._1 or Solyc08g029250_._1 or LOC101250631 or Solyc00g021630_._1 or Solyc03g063493_._1 or Solyc09g061460_._2 or Solyc11g030570_._1 or Solyc02g011910_._1 or Solyc03g019720_._4 or LOC101258498 or Solyc11g030907_._1 or Solyc10g045760_._2 or Solyc12g036600_._2 or Solyc10g018950_._1 or Solyc12g036590_._1 or Solyc01g065770_._2 or Solyc03g013615_._1 or Solyc11g021090_._2 or Solyc03g063510_._1 or Solyc00g013130_._3 or Solyc11g030903_._1 or LOC101261389 or Solyc00g231780_._2 or LOC101264166 or Solyc02g011810_._2 or Solyc03g061560_._2 or Solyc08g077160_._2 or Solyc10g018943_._1 or Solyc09g031565_._1 or Solyc03g063500_._1 or LOC101243858 or Solyc01g017333_._1 or LOC101247252 or LOC101255084 or LOC101247776 or Solyc01g017180_._2 or Solyc05g046390_._3 or Solyc10g052800_._1 or LOC101245288 or Solyc02g080280_._2 or Solyc01g065593_._1 or Solyc10g061990_._2 or Solyc07g043415_._1 or Solyc01g065780_._1 or Solyc03g095890_._2 or Solyc01g065810_._2 or LOC101251020 or Solyc00g013140_._2 or Solyc04g039800_._2 or Solyc11g030790_._2 or Solyc01g056725_._1 or Solyc11g044600_._2 or LOC101264478 or Solyc10g061995_._1 or Solyc00g019950_._1 or LOC101258335 or Solyc00g013137_._1 or Solyc11g021110_._2 or Solyc09g075795_._1 or LOC101264816 or Solyc10g062050_._1 or LOC101252836 or LOC101257611 or Solyc01g020470_._2 or Solyc00g244290_._1 or Solyc07g026910_._2 or Solyc07g032420_._2 or LOC101244117 or LOC101268050 or Solyc00g094530_._1 or Solyc10g047420_._2 or LOC101268280 or Solyc00g014830_._3 or Solyc10g062035_._1 or Solyc01g065597_._1 or LOC101266937 or LOC101267068 or Solyc11g050760_._2 or Solyc02g011780_._2 or Solyc10g045730_._1 or Solyc00g117655_._1 or Solyc12g036630_._1 or Solyc04g039790_._2 or Solyc04g077745_._1 or Solyc00g125990_._2 or Solyc12g036790_._2 or Solyc00g013180_._1

3. SUCCINATE-DEHYDROGENASE-UBIQUINONE-RXN:Succinate dehydrogenase (ubiquinone), EC 1.3.5.1
   Succinate [mitochondrion] + UBIQUINONE [mitochondrion innermembrane interacting with cristal space] → Fumarate [mitochondrion] + UBIQUINOL [mitochondrion innermembrane interacting with cristal space]
   Genes: Solyc02g085350_._3 or LOC101262925 or LOC101258854 or LOC101265625 or LOC101250127 or LOC101258822 or Solyc01g097020_._3

4. SUCCINATE-DEHYDROGENASE-UBIQUINONE-RXN:Succinate dehydrogenase (ubiquinone), EC 1.3.5.1
   Succinate [mitochondrion] + UBIQUINONE [mitochondrion innermembrane interacting with inter membrane space] → Fumarate [mitochondrion] + UBIQUINOL [mitochondrion innermembrane interacting with inter membrane space]
   Genes: Solyc02g085350_._3 or LOC101262925 or LOC101258854 or LOC101265625 or LOC101250127 or LOC101258822 or Solyc01g097020_._3

5. RXN-6883:NIL
   UBIQUINOL [mitochondrion innermembrane interacting with cristal space] + 2 Oxidized_Ferroproteins [mitochondrion] → 2 H+ [mitochondrion] + UBIQUINONE [mitochondrion innermembrane interacting with cristal space] + 2 Reduced_Ferroproteins [mitochondrion]
   Genes: PTOX or LOC543892 or Solyc08g075540_._4 or Solyc08g075550_._3 or Solyc08g005550_._3

6. RXN-6884:NIL
   OXYGEN-MOLECULE + 4 Reduced_Ferroproteins + 4 H+ → 2 H2O + 4 Oxidized_Ferroproteins  (mitochondrion)

7. RXN-6883:NIL
   UBIQUINOL [mitochondrion innermembrane interacting with inter membrane space] + 2 Oxidized_Ferroproteins [mitochondrion] → UBIQUINONE [mitochondrion innermembrane interacting with inter membrane space] + 2 Reduced_Ferroproteins [mitochondrion] + 2 H+ [mitochondrion]
   Genes: PTOX or LOC543892 or Solyc08g075540_._4 or Solyc08g075550_._3 or Solyc08g005550_._3